Organism: Rattus norvegicus (translated from human by orthology)
Evidence: text mining, prediction, high-throughput screens or automatic expansion of pathway diagrams; not curated as such by hand

Text-mined or predicted regulation:
Transcription factors without a cited paper, each regulates transcription of [this gene product]: A0A8I5ZMQ8, Ets1, Gata3 [PAZAR, DoRothEA confidence D]

Target: A0A8I6ABQ4
Identifier: A0A8I6ABQ4